GMP biosynthesis via salvage pathway in Salinarimonas soli

Class: Purine metabolism. Proteins placed by automatic annotation (unreviewed entries).

Sub-pathway: GMP from guanine
Step 1 of 1: hypoxanthine phosphoribosyltransferase (EC 2.4.2.8); xanthine phosphoribosyltransferase (EC 2.4.2.22). Genes: gpt (F0L46_00300, A0A5B2VZB1)
  IMP + diphosphate = hypoxanthine + 5-phospho-alpha-D-ribose 1-diphosphate [RHEA:17973]
  GMP + diphosphate = guanine + 5-phospho-alpha-D-ribose 1-diphosphate [RHEA:25424]
  XMP + diphosphate = xanthine + 5-phospho-alpha-D-ribose 1-diphosphate [RHEA:10800]
